Organism: Marchantia polymorpha
Source: MapMan bin assignment (MapMan store resource 538)

TRNA karyopherin (1):
mapoly0019s0146

SnRNA karyopherin (1):
mapoly0015s0189

MapMan bin: RNA processing > RNA export > receptor-mediated nuclear transport > nuclear transport receptor activities
Identifier: 16.3.1.1
Parent bin: RNA processing > RNA export > receptor-mediated nuclear transport
Child terms with annotated genes: RNA processing > RNA export > receptor-mediated nuclear transport > nuclear transport receptor activities > tRNA export karyopherin (XPOT) (1); RNA processing > RNA export > receptor-mediated nuclear transport > nuclear transport receptor activities > snRNA transport karyopherin (XPO5) (1)
